Path2Models BMID000000141450: Lysine degradation
Organism: Alteromonas sp. (strain SN2)
16 reactions and 26 genes.
The model assigns no subsystems; reactions are grouped by the KEGG pathway of their KEGG reaction, so a group may be only a fragment of its pathway. Arrows are two-way because the pipeline did not curate directions.

reaction | equation | compartment | EC | gene rule | PMID
(S)-3-Hydroxybutanoyl-CoA hydro-lyase | H2O + crotonoyl-CoA(4-) <=> (S)-3-hydroxybutanoyl-CoA(4-) | intracellular | 4.2.1.-, 4.2.1.116, 4.2.1.17, 4.2.1.55 | AMBT_RS03315 [ambt_03365] or AMBT_RS04845 [ambt_04880] or fadJ [ambt_12355] or fadB [ambt_15565] or MetaCyc_GHV1_680_MONOMER or MetaCyc_GHV1_989_MONOMER or MetaCyc_GHV1_1144_MONOMER or MetaCyc_GHV1_1547_MONOMER or MetaCyc_GHV1_1808_MONOMER or MetaCyc_GHV1_2061_MONOMER | -
(S)-3-Hydroxybutanoyl-CoA:NAD+ oxidoreductase | H(+) + NADH(2-) + acetoacetyl-CoA(4-) <=> (S)-3-hydroxybutanoyl-CoA(4-) + NAD(+) | intracellular | 1.1.1.157, 1.1.1.211, 1.1.1.35 | AMBT_RS06390 [ambt_06575] or fadJ [ambt_12355] or fadB [ambt_15565] | -
N6-(L-1,3-Dicarboxypropyl)-L-lysine:NAD+ oxidoreductase (L-lysine-forming) | H2O + L-saccharopine + NAD(+) <=> H(+) + NADH(2-) + 2-oxoglutarate + L-lysinium(1+) | intracellular | 1.5.1.7 | AMBT_RS01845 [ambt_01855] | -
4-Trimethylammoniobutanoate,2-oxoglutarate:oxygen oxidoreductase (3-hydroxylating) | CO(2) + succinate(2-) + carnitine <=> 2-oxoglutarate + dioxygen + 4-(trimethylammonio)butanoate | intracellular | 1.14.11.1 | AMBT_RS12575 [ambt_12790] | -
4-Trimethylammoniobutanal:NAD+ 1-oxidoreductase | H2O + NAD(+) + 4-trimethylammoniobutanal <=> 2 H(+) + NADH(2-) + 4-(trimethylammonio)butanoate | intracellular | 1.2.1.3, 1.2.1.47 | exaC [ambt_01100] or AMBT_RS15550 [ambt_15795] | -
Butanoyl-CoA:(acceptor) 2,3-oxidoreductase | H(+) + NADH(2-) + crotonoyl-CoA(4-) <=> butanoyl-CoA + NAD(+) | intracellular | 1.3.1.44, 1.3.8.1, 1.3.99.2 | AMBT_RS08880 [ambt_09095] or AMBT_RS06355 [ambt_06540] or fadE [ambt_08925] | -
N6-(L-1,3-Dicarboxypropyl)-L-lysine:NAD+ oxidoreductase | H2O + L-saccharopine + NAD(+) <=> H(+) + NADH(2-) + allysine zwitterion + L-glutamate | intracellular | 1.5.1.9 | MetaCyc_GHV1_380_MONOMER or MetaCyc_GHV1_1223_MONOMER | -
L-erythro-3,5-diaminohexanoate:NAD+ oxidoreductase (deaminating) | H(+) + NADH(2-) + NH4(+) + (5S)-5-amino-3-oxohexanoic acid zwitterion <=> (3S,5S)-3,5-diammoniohexanoate + H2O + NAD(+) | intracellular | 1.4.1.11, 1.4.1.- | - | -
(3S)-3,6-Diaminohexanoate 5,6-aminomutase | (3S)-3,6-diammoniohexanoate <=> (3S,5S)-3,5-diammoniohexanoate | intracellular | 5.4.3.3 | - | -
N6-(L-1,3-Dicarboxypropyl)-L-lysine:NADP+ oxidoreductase (L-lysine-forming) | H2O + L-saccharopine + NADP(+) <=> H(+) + 2-oxoglutarate + NADPH + L-lysinium(1+) | intracellular | 1.5.1.7, 1.5.1.8 | AMBT_RS01845 [ambt_01855] | -
L-Lysine 2,3-aminomutase | L-lysinium(1+) <=> (3S)-3,6-diammoniohexanoate | intracellular | 5.4.3.2 | MetaCyc_GHV1_3067_MONOMER | -
Acetyl-CoA:acetyl-CoA C-acetyltransferase | CoA + acetoacetyl-CoA(4-) <=> 2 acetyl-CoA(4-) | intracellular | 2.3.1.16, 2.3.1.9 | AMBT_RS06395 [ambt_06580] or AMBT_RS10045 [ambt_10270] | -
D-Lysine:2-oxocarboxylate aminotransferase | a 2-oxocarboxylate + D-lysinium(1+) <=> a D-amino acid + 6-amino-2-oxohexanoic acid zwitterion | intracellular | 2.6.1.21 | AMBT_RS08985 [ambt_09200] | -
2-Oxoadipate:lipoamde 2-oxidoreductase(decarboxylating and acceptor-succinylating) | 2 H(+) + 2-oxoadipate(2-) + Enzyme N6-(lipoyl)lysine <=> CO(2) + [Dihydrolipoyllysine-residue succinyltransferase] S-glutaryldihydrolipoyllysine | intracellular | 1.2.4.2 | sucA [ambt_07575] | -
Glutaryl-CoA:dihydrolipoamide S-succinyltransferase | dihydrolipoylprotein + glutaryl-CoA(5-) <=> CoA + [Dihydrolipoyllysine-residue succinyltransferase] S-glutaryldihydrolipoyllysine | intracellular | 2.3.1.61 | odhB [ambt_07580] | -
L-3-Aminobutyryl-CoA ammonia-lyase | NH4(+) + crotonoyl-CoA(4-) <=> L-3-aminobutanoyl-CoA(3-) | intracellular | 4.3.1.14 | - | -

Genes: AMBT_RS06390, fadJ, fadB, AMBT_RS03315, AMBT_RS04845, MetaCyc_GHV1_680_MONOMER, MetaCyc_GHV1_989_MONOMER, MetaCyc_GHV1_1144_MONOMER, MetaCyc_GHV1_1547_MONOMER, MetaCyc_GHV1_1808_MONOMER, MetaCyc_GHV1_2061_MONOMER, AMBT_RS06395, AMBT_RS10045, AMBT_RS01845, AMBT_RS08985, AMBT_RS12575, sucA, exaC, AMBT_RS15550, odhB, AMBT_RS08880, AMBT_RS06355, fadE, MetaCyc_GHV1_380_MONOMER, MetaCyc_GHV1_1223_MONOMER, MetaCyc_GHV1_3067_MONOMER